Selenocysteinyl-tRNA(Sec) biosynthesis in Micromonospora echinofusca

Class: Aminoacyl-tRNA biosynthesis. Proteins placed by automatic annotation (unreviewed entries).

Sub-pathway: selenocysteinyl-tRNA(Sec) from L-seryl-tRNA(Sec) (bacterial route)
Step 1 of 1: L-seryl-tRNA(Sec) selenium transferase (EC 2.9.1.1). Genes: selA (GA0070610_2651, A0A1C5G9M1)
  L-seryl-tRNA(Sec) + selenophosphate + H(+) = L-selenocysteinyl-tRNA(Sec) + phosphate [RHEA:22728]
